Tetrahydrofolate biosynthesis in Oceanobacillus limi

Class: Cofactor biosynthesis. Proteins placed by automatic annotation (unreviewed entries).

Sub-pathway: 2-amino-4-hydroxy-6-hydroxymethyl-7,8-dihydropteridine diphosphate from 7,8-dihydroneopterin triphosphate
Step 3 of 4: dihydroneopterin aldolase (EC 4.1.2.25). Genes: SAMN05216389_1376 (A0A1I0HK50)
  7,8-dihydroneopterin = 6-hydroxymethyl-7,8-dihydropterin + glycolaldehyde [RHEA:10540]
Step 4 of 4: 2-amino-4-hydroxy-6-hydroxymethyldihydropteridine diphosphokinase (EC 2.7.6.3). Genes: SAMN05216389_1377 (A0A1I0HLV0)
  6-hydroxymethyl-7,8-dihydropterin + ATP = (7,8-dihydropterin-6-yl)methyl diphosphate + AMP + H(+) [RHEA:11412]

Sub-pathway: 7,8-dihydrofolate from 2-amino-4-hydroxy-6-hydroxymethyl-7,8-dihydropteridine diphosphate and 4-aminobenzoate
Step 1 of 2: dihydropteroate synthase (EC 2.5.1.15). Genes: SAMN05216389_1375 (A0A1I0HJG0)
  (7,8-dihydropterin-6-yl)methyl diphosphate + 4-aminobenzoate = 7,8-dihydropteroate + diphosphate [RHEA:19949]

Sub-pathway: 5,6,7,8-tetrahydrofolate from 7,8-dihydrofolate
Step 1 of 1: dihydrofolate reductase (EC 1.5.1.3). Genes: SAMN05216389_102199 (A0A1H9ZCT1)
  (6S)-5,6,7,8-tetrahydrofolate + NADP(+) = 7,8-dihydrofolate + NADPH + H(+) [RHEA:15009]
